ABC transporters - Penaeus japonicus (kuruma prawn)
KEGG pathway pja02010
Organism: Penaeus japonicus (kuruma prawn) (Eukaryotes > Animals > other Arthropods > Crustaceans)
Projected from a reference pathway through KEGG orthologs, so not all of it need apply to this organism.
Class: Environmental Information Processing > Membrane transport

Genes
- 122253874: ATP-binding cassette, subfamily A (ABC1), member 5 [K05648]
- 122268021: ATP-binding cassette, subfamily B (MDR/TAP), member 8 [K05655]
- 122251184: ATP-binding cassette, subfamily B (MDR/TAP), member 10 [K05657]
- Mdr50 (122243907): ATP-binding cassette, subfamily B (MDR/TAP), member 1 [K05658; EC 7.6.2.2]
- ABCB7 (122265828): ATP-binding cassette, subfamily B (MDR/TAP), member 7 [K05662]
- LOC122263044 (122263044): ATP-binding cassette, subfamily C (CFTR/MRP), member 1 [K05665; EC 7.6.2.3]
- LOC122252973 (122252973): ATP-binding cassette, subfamily C (CFTR/MRP), member 3 [K05667]
- LOC122258064 (122258064): ATP-binding cassette, subfamily C (CFTR/MRP), member 3 [K05667]
- LOC122262358 (122262358): ATP-binding cassette, subfamily C (CFTR/MRP), member 3 [K05667]
- LOC122262636 (122262636): ATP-binding cassette, subfamily C (CFTR/MRP), member 3 [K05667]
- 122248222: multidrug resistance-associated protein 5-like isoform X1 [K05668]
- LOC122253940 (122253940): ATP-binding cassette, subfamily C (CFTR/MRP), member 4 [K05673]
- LOC122258391 (122258391): ATP-binding cassette, subfamily C (CFTR/MRP), member 10 [K05674]
- Abcd1 (122261832): ATP-binding cassette, subfamily D (ALD), member 2 [K05676; EC 7.6.2.4]
- Abcd3 (122259024): ATP-binding cassette, subfamily D (ALD), member 3 [K05677; EC 7.6.2.4]
- LOC122246439 (122246439): ATP-binding cassette, subfamily D (ALD), member 4 [K05678; EC 7.6.2.8]
- 122259087: ATP-binding cassette, subfamily G (WHITE), member 1 [K05679]
- E23 (122262078): ATP-binding cassette, subfamily G (WHITE), member 2 [K05681]
- 122249041: ATP-binding cassette, subfamily G (WHITE), member 5 (sterolin 1) [K05683]
- 122249040: ATP-binding cassette, subfamily G (WHITE), member 8 (sterolin 2) [K05684]
